Organism: Polynucleobacter hirudinilacicola. Proteins placed by automatic annotation (unreviewed entries).

Sub-pathway: deamido-NAD(+) from nicotinate D-ribonucleotide
Step 1 of 1: nicotinate-nucleotide adenylyltransferase (EC 2.7.7.18). Genes: nadD (B6A14_00545, A0A210RZT4)
  nicotinate beta-D-ribonucleotide + ATP + H(+) = deamido-NAD(+) + diphosphate [RHEA:22860]

Sub-pathway: NAD(+) from deamido-NAD(+) (L-Gln route)
Step 1 of 1: NAD(+) synthase (glutamine-hydrolyzing) (EC 6.3.5.1). Genes: nadE (B6A14_09760, A0A210RYL6)
  deamido-NAD(+) + L-glutamine + ATP + H2O = L-glutamate + AMP + diphosphate + NAD(+) + H(+) [RHEA:24384]

Sub-pathway: iminoaspartate from L-aspartate (oxidase route)
Step 1 of 1: L-aspartate oxidase (EC 1.4.3.16). Genes: B6A14_09245 (A0A210RY71)
  L-aspartate + O2 = iminosuccinate + H2O2 [RHEA:25876]

Sub-pathway: quinolinate from iminoaspartate
Step 1 of 1: quinolinate synthase (EC 2.5.1.72). Genes: B6A14_09235 (A0A210RYA7)
  iminosuccinate + dihydroxyacetone phosphate = quinolinate + phosphate + 2 H2O + H(+) [RHEA:25888]

Not placed at a step:
Other members. Genes: B6A14_09240 (A0A210RY83)

Pathway: NAD(+) biosynthesis (cofactor biosynthesis) in Polynucleobacter hirudinilacicola.
